Organism: Phytohabitans flavus. Proteins placed by automatic annotation (unreviewed entries).

Sub-pathway: L-seryl-tRNA(Sec) from L-serine and tRNA(Sec)
Step 1 of 1: serine--tRNA ligase (EC 6.1.1.11). Genes: serS (Pflav_070720, A0A6F8Y3G8)
  tRNA(Sec) + L-serine + ATP = L-seryl-tRNA(Sec) + AMP + diphosphate + H(+) [RHEA:42580]
  tRNA(Ser) + L-serine + ATP = L-seryl-tRNA(Ser) + AMP + diphosphate + H(+) [RHEA:12292]

Sub-pathway: selenocysteinyl-tRNA(Sec) from L-seryl-tRNA(Sec) (bacterial route)
Step 1 of 1: L-seryl-tRNA(Sec) selenium transferase (EC 2.9.1.1). Genes: selA (Pflav_028220, A0A6F8XRD9)
  L-seryl-tRNA(Sec) + selenophosphate + H(+) = L-selenocysteinyl-tRNA(Sec) + phosphate [RHEA:22728]

Pathway: selenocysteinyl-tRNA(Sec) biosynthesis (aminoacyl-trna biosynthesis) in Phytohabitans flavus.
